GMP biosynthesis in Garicola koreensis

Class: Purine metabolism. Proteins placed by automatic annotation (unreviewed entries).

Sub-pathway: GMP from XMP (L-Gln route)
Step 1 of 1: GMP synthase (glutamine-hydrolyzing) (EC 6.3.5.2). Genes: guaA (FHX47_000088, A0A7W5TNA7)
  XMP + L-glutamine + ATP + H2O = GMP + L-glutamate + AMP + diphosphate + 2 H(+) [RHEA:11680]
